AMP biosynthesis via de novo pathway in Companilactobacillus versmoldensis DSM 14857 = KCTC 3814

Class: Purine metabolism. Proteins placed by automatic annotation (unreviewed entries).

Sub-pathway: AMP from IMP
Step 1 of 2: adenylosuccinate synthase (EC 6.3.4.4). Genes: purA (FC27_GL001549, A0A0R1S993)
  IMP + L-aspartate + GTP = N(6)-(1,2-dicarboxyethyl)-AMP + GDP + phosphate + 2 H(+) [RHEA:15753]
Step 2 of 2: adenylosuccinate lyase (EC 4.3.2.2). Genes: FC27_GL000796 (A0A0R1SMH7)
  N(6)-(1,2-dicarboxyethyl)-AMP = fumarate + AMP [RHEA:16853]
  (2S)-2-[5-amino-1-(5-phospho-beta-D-ribosyl)imidazole-4-carboxamido]succinate = 5-amino-1-(5-phospho-beta-D-ribosyl)imidazole-4-carboxamide + fumarate [RHEA:23920]
